# FoxO signaling pathway - Xiphias gladius (swordfish)
KEGG pathway xgl04068
Organism: Xiphias gladius (swordfish) (Eukaryotes > Animals > Fishes > other Teleostei)
Derived from the reference map by orthology, which does not show that the pathway is active here.
Class: Environmental Information Processing > Signal transduction

## Interactions and regulation (reference wiring, genes placed by orthology)
- Key: -> activation, -| inhibition, => induced expression, =| repressed expression, --- binding, -+- dissociation, ..> indirect effect, -/- lost interaction, ... state change.
- tgfb1a group (tgfb1a, tgfb2, tgfb5, tgfb3, 120789452 [TGFB3]) -> tgfbr1b group (tgfbr1b, 120784290 [TGFBR2], 120786336 [TGFBR2], 120802043 [TGFBR2])
- tgfbr1b group -> smad3b/120789455 [SMAD3]
- ADP -> stk11
- stk11 -> prkaa2 group (prkaa2, prkaa1, prkab2, prkab1b, prkab1a, prkag3a, prkag3b, 120789744 [PRKAG], 120798758 [PRKAG], 120807405 [PRKAG]); foxo1a group (foxo1a, foxo6b, foxo3b, foxo3a, foxo4, 120802771 [FOXO1], 120784787 [FOXO6]) (phosphorylation)
- prkaa2 group -> foxo1a group (phosphorylation)
- AMP -> stk11
- smad10a group (smad10a, smad4a, 120783821 [SMAD4], 120805209 [SMAD4]) -> smad3b/120789455 [SMAD3]
- mapk9 group (mapk9, mapk8b, mapk8a, mapk10) -> foxo1a group (phosphorylation)
- 120806953 [STK4] -> foxo1a group (phosphorylation)
- nlk2/nlk1 -| foxo1a group (phosphorylation)
- igf1/igf3 -> igf1ra/120790593 [IGF1R]
- igf1ra/120790593 [IGF1R] -> irs4b group (irs4b, irs2b, si:ch73-335l21.1, si:ch211-284e13.4, 120798246 [IRS2])
- irs4b group -> pik3cb group (pik3cb, pik3cd, pik3r3b, pik3r2, pik3r1, 120791340 [PIK3CA_B_D], 120797016 [PIK3CA_B_D], 120799023 [PIK3CA_B_D], 120790713 [PIK3R1_2_3], 120799460 [PIK3R1_2_3], 120805057 [PIK3R1_2_3])
- pik3cb group -> Phosphatidylinositol-3,4,5-trisphosphate
- Phosphatidylinositol-3,4,5-trisphosphate -> pdpk1b
- pdpk1b -> ikbkb/120794257 [IKBKA]/120796054 [IKBKA]; akt2 group (akt2, akt1, akt3a, akt3b, 120802926 [AKT]); sgk2b group (sgk2b, sgk1, sgk2a, sgk3, si:ch211-195b13.1) (phosphorylation)
- sgk2b group -| foxo1a group (phosphorylation)
- akt2 group -> ikbkb/120794257 [IKBKA]/120796054 [IKBKA] (phosphorylation)
- akt2 group -| foxo1a group (phosphorylation)
- ikbkb/120794257 [IKBKA]/120796054 [IKBKA] -| foxo1a group (phosphorylation)
- ikbkb/120794257 [IKBKA]/120796054 [IKBKA] -| ptenb/ptena
- ptenb/ptena -| Phosphatidylinositol-3,4,5-trisphosphate (dephosphorylation)
- insb/120802773 [INS]/120802802 [INS] -> insrb/insra
- insrb/insra -> irs4b group
- 120784942 [SETD7] -| foxo1a group (methylation)
- L-Glutamate -> grm1a/grm1b
- grm1a/grm1b --- homer2 group (homer2, homer1b, 120790561 [HOMER], 120799492 [HOMER], 120806185 [HOMER]); agap2/120807596 [AGAP2]
- homer2 group -> pik3cb group (indirect effect)
- agap2/120807596 [AGAP2] -> pik3cb group (indirect effect)
- 120786412 [IL6] -> stat3 (indirect effect)
- stat3 -> foxo1a group
- il10 -> stat3 (indirect effect)
- csnk1e/120784429 [CSNK1E] -> foxo1a group (phosphorylation)
- mapk14b group (mapk14b, mapk12a, mapk11, mapk13, mapk14a, 120800214 [P38], zgc:171775) -> foxo1a group (phosphorylation)
- cdk2 -| foxo1a group (phosphorylation)
- prmt1 -> foxo1a group (methylation)
- usp7 -| foxo1a group
- foxo1a group => ccnb1/ccnb3/120804146 [CCNB2]; ccnd1 group (ccnd1, ccndx, ccnd2a, zgc:158868, 120802400 [CCND2]); ccng2/120805009 [CCNG2]; cdkn2; cdkn2d; cdkn1d/cdkn1a; cdkn1bb/120797278 [CDKN1B]; rbl2/120793887 [RBL2]; plk1 group (plk1, plk2b, plk3, plk4); gadd45ab group (gadd45ab, gadd45aa, gadd45ga, gadd45gb.1, 120791105 [GADD45], 120795250 [GADD45], 120806666 [GADD45]); cd40lg/faslg; tnfsf10/120795438 [TNFSF10]; bcl6aa/bcl6ab; bnip4/zgc:73226; atg12; gabarapl2 group (gabarapl2, gabarapa, zgc:92606, 120793811 [GABARAP]); cat; sod2; atm; pck2/pck1; g6pc1a.2 group (g6pc1a.2, g6pc3, 120786533 [G6PC], 120794419 [G6PC], 120801297 [G6PC]); il7r; 120798437 [KLF2]; s1pr1/s1pr4; rag1/rag2; fbxo32/fbxo25
- egf -> egfra/120789875 [EGFR]
- egfra/120789875 [EGFR] -> grb2b
- grb2b -> sos2/120800238 [SOS]
- sos2/120800238 [SOS] -> kras/120792735 [HRAS]/zgc:55558
- kras/120792735 [HRAS]/zgc:55558 -> braf/raf1a/araf
- braf/raf1a/araf -> map2k1/map2k2a/map2k2b (phosphorylation)
- map2k1/map2k2a/map2k2b -> mapk3/mapk1 (phosphorylation)
- mapk3/mapk1 -| foxo1a group (phosphorylation)

## Genes
- 120791340: phosphatidylinositol-4,5-bisphosphate 3-kinase catalytic subunit alpha/beta/delta [K00922; EC 2.7.1.153]
- pik3cb (120791909): phosphatidylinositol 4,5-bisphosphate 3-kinase catalytic subunit beta isoform [K00922; EC 2.7.1.153]
- 120797016: phosphatidylinositol-4,5-bisphosphate 3-kinase catalytic subunit alpha/beta/delta [K00922; EC 2.7.1.153]
- 120799023: phosphatidylinositol-4,5-bisphosphate 3-kinase catalytic subunit alpha/beta/delta [K00922; EC 2.7.1.153]
- pik3cd (120804015): phosphatidylinositol 4,5-bisphosphate 3-kinase catalytic subunit delta isoform isoform X1 [K00922; EC 2.7.1.153]
- 120786533: glucose-6-phosphatase [K01084; EC 3.1.3.9]
- g6pc1a.2 (120794418): glucose-6-phosphatase [K01084; EC 3.1.3.9]
- 120794419: glucose-6-phosphatase [K01084; EC 3.1.3.9]
- g6pc3 (120794484): glucose-6-phosphatase 3 [K01084; EC 3.1.3.9]
- 120801297: glucose-6-phosphatase [K01084; EC 3.1.3.9]
- ptenb (120794730): phosphatidylinositol 3,4,5-trisphosphate 3-phosphatase and dual-specificity protein phosphatase PTEN [K01110; EC 3.1.3.16, 3.1.3.48, 3.1.3.67]
- ptena (120796639): phosphatase and tensin homolog A isoform X1 [K01110; EC 3.1.3.16, 3.1.3.48, 3.1.3.67]
- pck2 (120789787): phosphoenolpyruvate carboxykinase [GTP], mitochondrial [K01596; EC 4.1.1.32]
- pck1 (120806935): phosphoenolpyruvate carboxykinase, cytosolic [GTP] isoform X1 [K01596; EC 4.1.1.32]
- cdk2 (120807138): cyclin-dependent kinase 2 [K02206; EC 2.7.11.22]
- 120790713: phosphoinositide-3-kinase regulatory subunit alpha/beta/delta [K02649]
- pik3r3b (120791111): phosphoinositide-3-kinase, regulatory subunit 3b (gamma) isoform X1 [K02649]
- pik3r2 (120799080): phosphatidylinositol 3-kinase regulatory subunit beta [K02649]
- 120799460: phosphoinositide-3-kinase regulatory subunit alpha/beta/delta [K02649]
- 120805057: phosphoinositide-3-kinase regulatory subunit alpha/beta/delta [K02649]
- pik3r1 (120806252): phosphatidylinositol 3-kinase regulatory subunit alpha isoform X1 [K02649]
- 120792735: GTPase HRas [K02833]
- sos2 (120795329): son of sevenless homolog 2 [K03099]
- 120800238: son of sevenless [K03099]
- cat (120793108): catalase isoform X1 [K03781; EC 1.11.1.6]
- skp2 (120806862): F-box and leucine-rich repeat protein 1 (S-phase kinase-associated protein 2) [K03875]
- s1pr1 (120790930): sphingosine 1-phosphate receptor 1 [K04288]
- s1pr4 (120790430): sphingosine 1-phosphate receptor 4 [K04293]
- egf (120785682): epidermal growth factor [K04357]
- 120789875: melanoma receptor tyrosine-protein kinase-like [K04361; EC 2.7.10.1]
- egfra (120798813): epidermal growth factor receptor [K04361; EC 2.7.10.1]
- grb2b (120788168): growth factor receptor-bound protein 2b [K04364]
- braf (120797472): serine/threonine-protein kinase B-raf isoform X1 [K04365; EC 2.7.11.1]
- raf1a (120803375): raf-1 proto-oncogene, serine/threonine kinase a isoform X1 [K04366; EC 2.7.11.1]
- map2k1 (120793562): dual specificity mitogen-activated protein kinase kinase 1 isoform X1 [K04368; EC 2.7.12.2]
- map2k2a (120791009): dual specificity mitogen-activated protein kinase kinase 2a [K04369; EC 2.7.12.2]
- map2k2b (120798627): dual specificity mitogen-activated protein kinase kinase 2b [K04369; EC 2.7.12.2]
- mapk3 (120782944): mitogen-activated protein kinase 3 [K04371; EC 2.7.11.24]
- mapk1 (120805165): mitogen-activated protein kinase 1 [K04371; EC 2.7.11.24]
- 120784290: TGF-beta receptor type-2-like [K04388; EC 2.7.11.30]
- 120786336: TGF-beta receptor type-2-like isoform X1 [K04388; EC 2.7.11.30]
- 120802043: TGF-beta receptor type-2-like [K04388; EC 2.7.11.30]
- cd40lg (120785458): CD40 ligand [K04389]
- faslg (120790939): tumor necrosis factor ligand superfamily member 6 [K04389]
- gadd45ab (120790300): growth arrest and DNA-damage-inducible, alpha, b [K04402]
- 120791105: growth arrest and DNA-damage-inducible protein [K04402]
- 120795250: growth arrest and DNA-damage-inducible protein [K04402]
- gadd45aa (120798455): growth arrest and DNA-damage-inducible, alpha, a isoform X1 [K04402]
- gadd45ga (120804645): growth arrest and DNA-damage-inducible, gamma a [K04402]
- 120806666: growth arrest and DNA-damage-inducible protein [K04402]
- gadd45gb.1 (120806830): growth arrest and DNA-damage-inducible, gamma b, tandem duplicate 1 [K04402]
- 120806953: serine/threonine-protein kinase 4-like [K04411]
- mapk9 (120785433): mitogen-activated protein kinase 9 [K04440; EC 2.7.11.24]
- mapk8b (120794394): mitogen-activated protein kinase 8 [K04440; EC 2.7.11.24]
- mapk8a (120796205): mitogen-activated protein kinase 8 isoform X1 [K04440; EC 2.7.11.24]
- mapk10 (120806753): mitogen-activated protein kinase 10 [K04440; EC 2.7.11.24]
- mapk14b (120783206): mitogen-activated protein kinase 14B isoform X1 [K04441; EC 2.7.11.24]
- mapk12a (120792797): mitogen-activated protein kinase 12 [K04441; EC 2.7.11.24]
- mapk11 (120798605): mitogen-activated protein kinase 11 [K04441; EC 2.7.11.24]
- 120800214: mitogen-activated protein kinase 12-like [K04441; EC 2.7.11.24]
- mapk13 (120803801): mitogen-activated protein kinase 13 [K04441; EC 2.7.11.24]
- zgc:171775 (120803829): STKc_p38 domain-containing protein [K04441; EC 2.7.11.24]
- mapk14a (120803885): mitogen-activated protein kinase 14A isoform X1 [K04441; EC 2.7.11.24]
- akt2 (120791894): RAC-beta serine/threonine-protein kinase isoform X1 [K04456; EC 2.7.11.1]
- akt1 (120795320): RAC-alpha serine/threonine-protein kinase [K04456; EC 2.7.11.1]
- akt3a (120796885): RAC-gamma serine/threonine-protein kinase [K04456; EC 2.7.11.1]
- akt3b (120799943): RAC-gamma serine/threonine-protein kinase [K04456; EC 2.7.11.1]
- 120802926: RAC-beta serine/threonine-protein kinase-like [K04456; EC 2.7.11.1]
- 120794257: inhibitor of nuclear factor kappa-B kinase subunit alpha-like [K04467; EC 2.7.11.10]
- 120796054: inhibitor of nuclear factor kappa-B kinase subunit alpha-like [K04467; EC 2.7.11.10]
- nlk2 (120792128): serine/threonine-protein kinase NLK [K04468; EC 2.7.11.24]
- nlk1 (120805465): nemo-like kinase, type 1 [K04468; EC 2.7.11.24]
- crebbpb (120783384): CREB binding protein b isoform X1 [K04498; EC 2.3.1.48]
- ep300b (120788269): histone acetyltransferase p300 isoform X1 [K04498; EC 2.3.1.48]
- 120794208: histone acetyltransferase p300-like isoform X1 [K04498; EC 2.3.1.48]
- crebbpa (120799899): CREB-binding protein isoform X1 [K04498; EC 2.3.1.48]
- 120783821: mothers against decapentaplegic homolog 4 [K04501]
- smad10a (120786932): mothers against decapentaplegic homolog 4 [K04501]
- 120805209: mothers against decapentaplegic homolog 4 [K04501]
- smad4a (120806078): mothers against decapentaplegic homolog 4 [K04501]
- ccnd1 (120792411): G1/S-specific cyclin-D1 [K04503]
- zgc:158868 (120793380): G1/S-specific cyclin-D1 [K04503]
- insb (120785499): preproinsulin b [K04526]
- 120802773: insulin [K04526]
- 120802802: insulin [K04526]
- insrb (120791188): insulin receptor b isoform X1 [K04527; EC 2.7.10.1]
- insra (120798578): insulin receptor a [K04527; EC 2.7.10.1]
- sod2 (120789314): superoxide dismutase, Fe-Mn family [K04564; EC 1.15.1.1]
- grm1a (120789204): metabotropic glutamate receptor 1 [K04603]
- grm1b (120795478): metabotropic glutamate receptor 1b [K04603]
- tgfbr1b (120789804): TGF-beta receptor type-1b [K04674; EC 2.7.11.30]
- cdkn2 (120800516): cyclin-dependent kinase inhibitor 2B [K04685]
- stat3 (120785053): signal transducer and activator of transcription 3 isoform X1 [K04692]
- tnfsf10 (120790035): tumor necrosis factor ligand superfamily member 10 [K04721]
- 120795438: tumor necrosis factor ligand superfamily member 10-like isoform X1 [K04721]
- atm (120792134): serine-protein kinase ATM [K04728; EC 2.7.11.1]
- il7r (120806671): interleukin-7 receptor subunit alpha isoform X1 [K05072]
- 120790593: insulin-like growth factor 1 receptor [K05087; EC 2.7.10.1]
- igf1ra (120793054): insulin-like growth factor 1a receptor isoform X1 [K05087; EC 2.7.10.1]
- 120786412: interleukin 6 [K05405]
- il10 (120806972): interleukin-10 isoform X1 [K05443]
- igf1 (120800043): insulin-like growth factor 1 [K05459]
- igf3 (120804563): insulin-like growth factor 1 [K05459]
- ccnb1 (120806840): G2/mitotic-specific cyclin-B1 [K05868]
- pdpk1b (120794611): 3-phosphoinositide-dependent protein kinase 1 [K06276; EC 2.7.11.1]
- cdkn2d (120800922): cyclin-dependent kinase inhibitor 2D [K06623]
- cdkn1bb (120792674): cyclin-dependent kinase inhibitor 1B [K06624]
- 120797278: cyclin-dependent kinase inhibitor 1B [K06624]
- cdkn1d (120800817): cyclin-dependent kinase inhibitor 1A [K06625]
- cdkn1a (120806924): cyclin-dependent kinase inhibitor 1A [K06625]
- plk1 (120800890): serine/threonine-protein kinase PLK1 isoform X1 [K06631; EC 2.7.11.21]
- mdm2 (120801175): E3 ubiquitin-protein ligase Mdm2 [K06643; EC 2.3.2.27]
- irs4b (120797646): insulin receptor substrate 2 [K07187]
- 120798246: insulin receptor substrate 2 [K07187]
- irs2b (120801245): insulin receptor substrate 2 [K07187]
- 120797611: MFS transporter, SP family, solute carrier family 2 (facilitated glucose transporter), member 4 [K07191]
- prkaa2 (120790754): 5'-AMP-activated protein kinase catalytic subunit alpha-2 [K07198; EC 2.7.11.31]
- prkaa1 (120806359): 5'-AMP-activated protein kinase catalytic subunit alpha-1 [K07198; EC 2.7.11.31]
- prkab2 (120798719): 5'-AMP-activated protein kinase subunit beta-2 [K07199]
- prkab1b (120805681): 5'-AMP-activated protein kinase subunit beta-1b [K07199]
- prkab1a (120806505): 5'-AMP-activated protein kinase subunit beta-1a isoform X1 [K07199]
- 120789744: 5'-AMP-activated protein kinase, regulatory gamma subunit [K07200]
- prkag3a (120797905): 5'-AMP-activated protein kinase subunit gamma-1 isoform X1 [K07200]
- 120798758: 5'-AMP-activated protein kinase, regulatory gamma subunit [K07200]
- prkag3b (120801480): 5'-AMP-activated protein kinase subunit gamma-3b [K07200]
- 120807405: 5'-AMP-activated protein kinase, regulatory gamma subunit [K07200]
- foxo1a (120791906): forkhead box protein O1-A [K07201]
- 120802771: forkhead box protein O1 [K07201]
- ikbkb (120805086): inhibitor of nuclear factor kappa-B kinase subunit beta isoform X1 [K07209; EC 2.7.11.10]
- stk11 (120799373): serine/threonine-protein kinase STK11 [K07298; EC 2.7.11.1]
- kras (120793826): GTPase KRas isoform X1 [K07827]
- zgc:55558 (120806506): GTPase KRas [K07827]
- atg12 (120784031): ubiquitin-like protein ATG12 [K08336]
- zgc:92606 (120783989): gamma-aminobutyric acid receptor-associated protein-like 1 [K08341]
- gabarapl2 (120792944): gamma-aminobutyric acid receptor-associated protein-like 2 isoform X1 [K08341]
- 120793811: GABA(A) receptor-associated protein [K08341]
- gabarapa (120797761): GABA(A) receptor-associated protein a [K08341]
- araf (120805159): serine/threonine-protein kinase A-Raf [K08845; EC 2.7.11.1]
- plk2b (120805586): serine/threonine-protein kinase PLK2b [K08861; EC 2.7.11.21]
- plk3 (120799271): serine/threonine-protein kinase PLK3 [K08862; EC 2.7.11.21]
- plk4 (120795005): serine/threonine-protein kinase PLK4 isoform X1 [K08863; EC 2.7.11.21]
- 120784429: casein kinase I [K08960; EC 2.7.11.1]
- csnk1e (120794422): casein kinase I isoform X1 [K08960; EC 2.7.11.1]
- foxg1c (120792384): forkhead box protein G [K09385]
- foxg1a (120795545): forkhead box protein G [K09385]
- foxg1b (120796620): forkhead box protein G [K09385]
- foxo6b (120786726): forkhead box protein O3 [K09408]
- foxo3b (120788995): forkhead box protein O3 [K09408]
- foxo3a (120795222): forkhead box protein O3 [K09408]
- 120805009: cyclin G2 [K10146]
- ccng2 (120806162): cyclin G2 [K10146]
- ccndx (120784119): G1/S-specific cyclin-D2 [K10151]
- ccnd2a (120792847): G1/S-specific cyclin-D2 [K10151]
- 120802400: G1/S-specific cyclin-D2 [K10151]
- fbxo32 (120783757): F-box protein 25/32 [K10305]
- fbxo25 (120788890): F-box protein 25/32 [K10305]
- rag1 (120793478): V(D)J recombination-activating protein 1 [K10628; EC 2.3.2.27]
- rag2 (120793454): recombination-activating protein 2 [K10988]
- sirt1 (120796605): NAD-dependent protein deacetylase sirtuin 1 [K11411; EC 2.3.1.286]
- 120784942: [histone H3]-lysine4 N-methyltransferase [K11431; EC 2.1.1.364]
- prmt1 (120785346): type I protein arginine methyltransferase [K11434; EC 2.1.1.319]
- usp7 (120783228): ubiquitin carboxyl-terminal hydrolase 7 isoform X1 [K11838; EC 3.4.19.12]
- foxo4 (120785413): forkhead box protein O4 [K12358]
- sgk2b (120784699): serine/threonine-protein kinase Sgk2b [K13302; EC 2.7.11.1]
- si:ch211-195b13.1 (120786385): STKc_SGK domain-containing protein isoform X1 [K13302; EC 2.7.11.1]
- sgk1 (120789094): serine/threonine-protein kinase Sgk1 isoform X1 [K13302; EC 2.7.11.1]
- sgk2a (120804448): serine/threonine-protein kinase Sgk2 isoform X1 [K13303; EC 2.7.11.1]
- sgk3 (120790043): serine/threonine-protein kinase Sgk3 [K13304; EC 2.7.11.1]
- tgfb1a (120791875): transforming growth factor, beta 1a [K13375]
- tgfb2 (120784280): transforming growth factor beta-2 proprotein [K13376]
- tgfb5 (120784927): transforming growth factor beta-2 proprotein [K13376]
- 120789452: transforming growth factor beta-3 [K13377]
- tgfb3 (120795080): transforming growth factor beta-3 [K13377]
- homer2 (120789887): homer protein homolog 2 isoform X1 [K15010]
- 120790561: homer protein homolog 3-like [K15010]
- 120799492: homer protein homolog 3-like [K15010]
- homer1b (120805350): homer protein homolog 1b isoform X1 [K15010]
- 120806185: homer protein homolog 1-like isoform X1 [K15010]
- bnip4 (120796891): BCL2 interacting protein 4 [K15464]
- zgc:73226 (120806480): BCL2/adenovirus E1B 19 kDa protein-interacting protein 3 [K15464]
- bcl6aa (120791106): B-cell lymphoma 6 protein [K15618]
- bcl6ab (120799170): B-cell lymphoma 6 protein [K15618]
- si:ch73-335l21.1 (120797377): LOW QUALITY PROTEIN: insulin receptor substrate 1-B [K16172]
- si:ch211-284e13.4 (120802170): insulin receptor substrate 1-B [K16172]
- rbl2 (120793598): retinoblastoma-like protein 2 [K16332]
- 120793887: retinoblastoma-like protein 2 [K16332]
- 120798437: Krueppel-like factor 2 [K17845]
- 120784787: forkhead box protein O6 [K17847]
- agap2 (120804430): Arf-GAP with GTPase, ANK repeat and PH domain-containing protein 2 [K17848]
- 120807596: Arf-GAP with GTPase, ANK repeat and PH domain-containing protein 2 [K17848]
- 120804146: G2/mitotic-specific cyclin-B2-like isoform X1 [K21770]
- ccnb3 (120797089): G2/mitotic-specific cyclin-B3 [K21771]
- 120789455: mothers against decapentaplegic homolog 3 [K23605]
- smad3b (120793560): mothers against decapentaplegic homolog 3 [K23605]
